Organism: Puma concolor. Proteins placed by automatic annotation (unreviewed entries).

Member: molybdopterin-synthase adenylyltransferase (EC 2.7.7.80); molybdopterin synthase sulfurtransferase (EC 2.8.1.11). Genes: MOCS3 (A0A6P6IJ77)
  [molybdopterin-synthase sulfur-carrier protein]-C-terminal Gly-Gly + ATP + H(+) = [molybdopterin-synthase sulfur-carrier protein]-C-terminal Gly-Gly-AMP + diphosphate [RHEA:43616]
  [molybdopterin-synthase sulfur-carrier protein]-C-terminal Gly-Gly-AMP + S-sulfanyl-L-cysteinyl-[cysteine desulfurase] + AH2 = [molybdopterin-synthase sulfur-carrier protein]-C-terminal-Gly-aminoethanethioate + L-cysteinyl-[cysteine desulfurase] + A + AMP + 2 H(+) [RHEA:48612]
Member: tRNA carboxymethyluridine synthase (EC 2.3.1.311). Genes: ELP3 (A0A6P6HS44)
  uridine(34) in tRNA + acetyl-CoA + S-adenosyl-L-methionine + H2O = 5-(carboxymethyl)uridine(34) in tRNA + 5'-deoxyadenosine + L-methionine + CoA + 2 H(+) [RHEA:61020]
Other members. Genes: ELP6 (A0A6P6H9E7), ELP5 (A0A6P6HK77), CTU2 (A0A6P6HM92), ELP1 (A0A6P6HZ41), URM1 (A0A6P6I678), ELP4 (A0A6P6I9D1), ELP2 (A0A6P6IF35)

Pathway: 5-methoxycarbonylmethyl-2-thiouridine-tRNA biosynthesis (trna modification) in Puma concolor.
